N(7)-methylguanine-tRNA biosynthesis in Mycetohabitans endofungorum

Class: tRNA modification. Proteins placed by automatic annotation (unreviewed entries).

Member: tRNA (guanine(46)-N(7))-methyltransferase (EC 2.1.1.33). Genes: trmB (B0O95_10387, A0A2P5KCF1)
  guanosine(46) in tRNA + S-adenosyl-L-methionine = N(7)-methylguanosine(46) in tRNA + S-adenosyl-L-homocysteine [RHEA:42708]
